Organism: Alicyclobacillus acidocaldarius subsp. acidocaldarius DSM 446. Proteins placed by automatic annotation (unreviewed entries).

Member: preQ1 synthase (EC 1.7.1.13). Genes: queF (Aaci_2063, C8WQC8)
  7-aminomethyl-7-carbaguanine + 2 NADP(+) = 7-cyano-7-carbaguanine + 2 NADPH + 3 H(+) [RHEA:13409]
Member: tRNA-guanosine(34) preQ1 transglycosylase (EC 2.4.2.29). Genes: tgt (Aaci_2109, C8WQH3)
  7-aminomethyl-7-carbaguanine + guanosine(34) in tRNA = 7-aminomethyl-7-carbaguanosine(34) in tRNA + guanine [RHEA:24104]
Member: S-adenosylmethionine:tRNA ribosyltransferase-isomerase (EC 2.4.99.17). Genes: queA (Aaci_2110, C8WQH4)
  7-aminomethyl-7-carbaguanosine(34) in tRNA + S-adenosyl-L-methionine = epoxyqueuosine(34) in tRNA + adenine + L-methionine + 2 H(+) [RHEA:32155]

Pathway: tRNA-queuosine biosynthesis (trna modification) in Alicyclobacillus acidocaldarius subsp. acidocaldarius DSM 446.
